Archaeal ribosomal proteins in Candidatus Aminicenantes bacterium

Genome GCA_020344415.1 (Other_Bacteria); 1 of 33 orthologous groups present.

- RPL40A, Ribosomal protein L40E (COG1552): JSV96_08370 (UCC41418.1, 49 aa)
Not found in this genome: Rpl7Ae (COG1358), RPP1A (COG2058), RPL13 (COG4352), RPL14A (COG2163), RPL15A (COG1632), RPL18A (COG1727), RPL19A (COG2147), RPL20A (COG2157), RPL21A (COG2139), RPL24A (COG2075), RPL30E (COG1911), RPL31A (COG2097), Rpl32e (COG1717), RPL34A (COG2174), Rpl35A (COG2451), RPL43A (COG1997), RPL37A (COG2126), RPL39 (COG2167), RPL42A (COG1631), RPS3A (COG1890), RPS4A (COG1471), RPS6A (COG2125), RPS8A (COG2007), RPS17A (COG1383), RPS19A (COG2238), RPS24A (COG2004), RPS25 (COG4901), RPS26B (COG4830), RPS27ae (COG1998), RPS27A (COG2051), RPS28A (COG2053), RPS30 (COG4919)
